Organism: Vanilla planifolia
Source: MapMan bin assignment (PLAZA 5.0)

Phospholipid transverse translocation (26):
HPP92_008218, HPP92_008210, HPP92_000992, HPP92_014259, HPP92_013199, HPP92_001711, HPP92_001712, HPP92_011598, HPP92_014260, HPP92_007246, HPP92_005500, HPP92_006112, HPP92_008294, HPP92_020007, HPP92_021153, HPP92_008293, HPP92_000553, HPP92_006676, HPP92_021152, HPP92_015127, HPP92_023403, HPP92_000995, HPP92_008292, HPP92_000603, HPP92_028190,
HPP92_005501

TGD importer complex (3):
HPP92_028331, HPP92_020752, HPP92_018143

Cofactor (2):
HPP92_009532, HPP92_009549

Long-chain acyl-CoA synthetase (1):
HPP92_016139

MapMan bin: Lipid metabolism > lipid trafficking > endoplasmic reticulum-plastid lipid transfer
Identifier: 5.8.2
Parent bin: Lipid metabolism > lipid trafficking
Child terms with annotated genes: Lipid metabolism > lipid trafficking > endoplasmic reticulum-plastid lipid transfer > phospholipid transverse translocation (26); Lipid metabolism > lipid trafficking > endoplasmic reticulum-plastid lipid transfer > TGD lipid importer complex (3); Lipid metabolism > lipid trafficking > endoplasmic reticulum-plastid lipid transfer > lipid trafficking cofactor (TGD5) (2); Lipid metabolism > lipid trafficking > endoplasmic reticulum-plastid lipid transfer > long-chain acyl-CoA synthetase (LACS9) (1)
